LPS lipid A biosynthesis in Mariniphaga anaerophila

Class: Bacterial outer membrane biogenesis. Proteins placed by automatic annotation (unreviewed entries).

Member: UDP-3-O-(3-hydroxymyristoyl)glucosamine N-acyltransferase (EC 2.3.1.191). Genes: lpxD (SAMN05444274_103394, A0A1M4YLT0)
  a UDP-3-O-[(3R)-3-hydroxyacyl]-alpha-D-glucosamine + a (3R)-hydroxyacyl-[ACP] = a UDP-2-N,3-O-bis[(3R)-3-hydroxyacyl]-alpha-D-glucosamine + holo-[ACP] + H(+) [RHEA:53836]
